Carbohydrate metabolism > nucleotide sugar biosynthesis > GDP-L-fucose biosynthesis > de novo biosynthesis > GDP-L-fucose synthase
Erigeron canadensis, MapMan bin assignment (PLAZA 5.0)

Identifier: 3.13.2.1.2
Parent bin: Carbohydrate metabolism > nucleotide sugar biosynthesis > GDP-L-fucose biosynthesis > de novo biosynthesis

Genes assigned to this bin (1):
- ECA233G5554
